Organism: Pontimicrobium aquaticum. Proteins placed by automatic annotation (unreviewed entries).

Sub-pathway: L-homocysteine from S-adenosyl-L-homocysteine
Step 1 of 1: adenosylhomocysteinase (EC 3.13.2.1). Genes: ahcY (E5167_01760, A0A4V5LR57)
  S-adenosyl-L-homocysteine + H2O = L-homocysteine + adenosine [RHEA:21708]

Pathway: L-homocysteine biosynthesis (amino-acid biosynthesis) in Pontimicrobium aquaticum.
